A KEGG organism pathway
Organism: Tetranychus urticae (two-spotted spider mite) (Eukaryotes > Animals > other Arthropods > Chelicerates)
The steps and any description are KEGG's general ones. This genome's genes are matched to them by orthology.

[Genes]
- Roc1a (107362230): E3 ubiquitin-protein ligase RBX1 [K03868; EC 2.3.2.32]
- Cul4 (107363745): cullin-4B [K10609]
- pic (107363579): DNA damage-binding protein 1 [K10610]
- 107359138: DNA damage-binding protein 2 [K10140]
- 107360169: DNA repair protein complementing XP-C cells homolog [K10838]
- Xpc (107370443): DNA repair protein complementing XP-C cells homolog [K10838]
- Rad23 (107368541): UV excision repair protein RAD23 homolog B [K10839]
- 107364300: DNA excision repair protein ERCC-8 [K10570]
- 107360205: DNA excision repair protein ERCC-6 [K10841]
- 107360618: UV-stimulated scaffold protein A [K23720]
- Polr2A (107364409): DNA-directed RNA polymerase II subunit RPB1 [K03006; EC 2.7.7.6]
- Polr2B (107361736): DNA-directed RNA polymerase II subunit RPB2 [K03010; EC 2.7.7.6]
- Polr2C (107360416): DNA-directed RNA polymerase II subunit RPB3 [K03011]
- 107359806: DNA-directed RNA polymerase II subunit RPB4 [K03012]
- 107371421: LOW QUALITY PROTEIN: DNA-directed RNA polymerase II subunit RPB4-like [K03012]
- Polr2E (107368911): DNA-directed RNA polymerases I, II, and III subunit RPABC1 [K03013]
- Polr2F (107368291): DNA-directed RNA polymerases I, II, and III subunit RPABC2 [K03014]
- Polr2G (107359278): DNA-directed RNA polymerase II subunit RPB7 [K03015]
- Polr2H (107359990): DNA-directed RNA polymerases I, II, and III subunit RPABC3 [K03016]
- 107362841: DNA-directed RNA polymerases I, II, and III subunit RPABC3 [K03016]
- Polr2I (107369675): DNA-directed RNA polymerase II subunit RPB9 [K03017]
- Polr2J (107371399): DNA-directed RNA polymerase II subunit RPB11 [K03008]
- Polr2M (107361235): uncharacterized protein LOC107361235 [K21987]
- Cdk7 (107367266): cyclin-dependent kinase 7 [K02202; EC 2.7.11.22, 2.7.11.23]
- Mat1 (107367553): CDK-activating kinase assembly factor MAT1 [K10842]
- CycH (107360556): cyclin-H isoform X2 [K06634]
- hay (107369711): general transcription and DNA repair factor IIH helicase subunit XPB [K10843; EC 5.6.2.4]
- Xpd (107371750): general transcription and DNA repair factor IIH helicase subunit XPD [K10844; EC 5.6.2.3]
- Tfb1 (107363658): general transcription factor IIH subunit 1 [K03141]
- Ssl1 (107366119): general transcription factor IIH subunit 2 [K03142]
- Tfb4 (107372136): general transcription factor IIH subunit 3 [K03143]
- mrn (107366933): general transcription factor IIH subunit 4 [K03144]
- mus201 (107365174): DNA repair protein complementing XP-G cells homolog [K10846]
- Xpac (107360884): DNA repair protein complementing XP-A cells homolog [K10847]
- 107371735: replication protein A 70 kDa DNA-binding subunit [K07466]
- 107369718: replication protein A 32 kDa subunit-B [K10739]
- 107364741: uncharacterized protein LOC107364741 [K10740]
- mei-9 (107362792): DNA repair endonuclease XPF [K10848; EC 3.1.-.-]
- Ercc1 (107364778): DNA excision repair protein ERCC-1-like [K10849]
- PolD1 (107361607): DNA polymerase delta catalytic subunit-like [K02327; EC 2.7.7.7]
- 107363125: DNA polymerase delta subunit 2 [K02328]
- 107365999: DNA polymerase delta subunit 2 [K02328]
- 107368722: DNA ligase 1 [K03504]
- 107367042: proliferating cell nuclear antigen [K04802]
- 107362584: replication factor C subunit 1 [K10754]
- RfC4 (107363552): replication factor C subunit 2 [K10755]
- 107367589: replication factor C subunit 4 [K10755]
- 107367600: replication factor C subunit 4 [K10755]
- RfC3 (107369834): replication factor C subunit 5-like [K10756]
- 107369835: replication factor C subunit 5-like [K10756]
- RfC38 (107365681): replication factor C subunit 3 [K10756]
- DNAlig1 (107371241): DNA ligase 1 [K10747; EC 6.5.1.1, 6.5.1.6, 6.5.1.7]

Name of this pathway: Nucleotide excision repair - Tetranychus urticae (two-spotted spider mite)
KEGG pathway tut03420
Class: Genetic Information Processing > Replication and repair
